A KEGG organism pathway
Organism: Escherichia albertii (Prokaryotes > Bacteria > Enterobacteria > Escherichia)
Derived from the reference map by orthology, which does not show that the pathway is active here.
Only part of this genome's gene assignments is listed here.

Reaction sequence 1
(1) D-Glucose 1-phosphate => dTDP-glucose. dTTP + D-Glucose 1-phosphate <=> Diphosphate + dTDP-glucose (R02328, EC 2.7.7.24). Catalysed by glucose-1-phosphate thymidylyltransferase: rfbA1 (EAKF1_ch2148c), EAKF1_ch3971.
(2) dTDP-glucose => dTDP-4-oxo-6-deoxy-D-glucose. dTDP-glucose <=> dTDP-4-oxo-6-deoxy-D-glucose + H2O (R06513, EC 4.2.1.46). Catalysed by dTDP-glucose 4,6-dehydratase: rfbB2 (EAKF1_ch2149c), EAKF1_ch3969.
(3) dTDP-4-oxo-6-deoxy-D-glucose <=> dTDP-4-dehydro-beta-L-rhamnose (R06514, EC 5.1.3.13). Catalysed by dTDP-4-dehydrorhamnose 3,5-epimerase: EAKF1_ch3977.
(4) dTDP-4-dehydro-beta-L-rhamnose => dTDP-L-rhamnose. dTDP-L-rhamnose + NADP+ <=> dTDP-4-dehydro-beta-L-rhamnose + NADPH + H+ (R02777, EC 1.1.1.133). Catalysed by dTDP-4-dehydrorhamnose reductase: EAKF1_ch3970.

Name of this pathway: Polyketide sugar unit biosynthesis - Escherichia albertii
KEGG pathway eal00523
Class: Metabolism > Metabolism of terpenoids and polyketides

Modules complete in this genome
* dTDP-L-Rha biosynthesis, Glc-1P => dTDP-L-Rha (M00793)
